Pantothenate/CoA biosynthesis in Syntrophus aciditrophicus SB

Genome GCF_000013405.1 (Thermodesulfobacteriota); 7 of 13 orthologous groups present.

- PanB, Ketopantoate hydroxymethyltransferase (COG0413; EC 2.1.2.11): SYN_RS07240 (WP_041584852.1, 272 aa)
  (6R)-5,10-methylene-5,6,7,8-tetrahydrofolate + 3-methyl-2-oxobutanoate + H2O = 2-dehydropantoate + (6S)-5,6,7,8-tetrahydrofolate
- PanD, Aspartate 1-decarboxylase (COG0853; EC 4.1.1.11): SYN_RS05850 (WP_011417144.1, 116 aa)
  L-aspartate + H(+) = beta-alanine + CO2
- GadA, Aspartate 1-decarboxylase (COG0076; EC 4.1.1.11): SYN_RS09900 (WP_011417973.1, 572 aa)
  L-aspartate + H(+) = beta-alanine + CO2
- PanC, Pantothenate synthetase (pantoate--beta-alanine ligase, AMP-forming) (COG0414; EC 6.3.2.1): SYN_RS05845 (WP_011417143.1, 292 aa)
  (R)-pantoate + beta-alanine + ATP = (R)-pantothenate + AMP + diphosphate + H(+)
- CoaBC, Phosphopantothenoylcysteine synthetase (COG0452; EC 4.1.1.36;EC 6.3.2.5): SYN_RS07395 (WP_011417451.1, 423 aa)
  N-[(R)-4-phosphopantothenoyl]-L-cysteine + H(+) = (R)-4'-phosphopantetheine + CO2; (R)-4'-phosphopantothenate + L-cysteine + CTP = N-[(R)-4-phosphopantothenoyl]-L-cysteine + CMP + diphosphate + H(+)
- CoaD, Phosphopantetheine adenylyltransferase (COG0669; EC 2.7.7.3): SYN_RS07615 (WP_011417499.1, 165 aa)
  (R)-4'-phosphopantetheine + ATP + H(+) = 3'-dephospho-CoA + diphosphate
- CoaE, Dephospho-CoA kinase (COG0237; EC 2.7.1.24): SYN_RS09230 (WP_049749964.1, 223 aa)
  3'-dephospho-CoA + ATP = ADP + CoA + H(+)
Not found in this genome: PanE (COG1893), aPPS (COG1701), CoaA (COG1072), PanK (COG5146), PoK (COG1829), CAB4 (COG1019)
